One subsystem of Gut microbiome atlas model msp_1236, a genome-scale metabolic model of unclassified Lachnoclostridium (metagenomic species pangenome msp_1236): 7 reactions.
The model file names no subsystems; reactions are grouped by the subsystem or pathway that their identifiers have in BiGG, VMH, KEGG or MetaCyc, so a group may be only a fragment of its pathway.

reaction | equation | compartment | EC | gene rule | PMID
D-Glucitol:NAD+ 2-oxidoreductase | NAD + Sorbitol ⇌ NADH + H+ + D-Fructose | cytosol | 1.1.1.14, 1.1.1.15 | - | -
Protein-N(pai)-phosphohistidine:sugar N(pai)-phosphotransferase | H+ + D-Fructose + Protein N-pros-phosphohistidine → D-fructose-1-phosphate + Protein histidine | cytosol | 2.7.1.69 | - | -
D-Fructose 1-phosphate D-glyceraldehyde-3-phosphate-lyase | D-fructose-1-phosphate → Glycerone-phosphate + D-Glyceraldehyde | cytosol | 4.1.2.13 | - | -
L-Fuculose-1-phosphate lactaldehyde-lyase | L-Fuculose1-phosphate ⇌ Glycerone-phosphate + L-Lactaldehyde | cytosol | 4.1.2.17 | - | -
L-Rhamnulose-1-phosphate lactaldehyde-lyase | L-Rhamnulose 1-phosphate ⇌ Glycerone-phosphate + L-Lactaldehyde | cytosol | 4.1.2.19 | - | -
D-Mannose 6-phosphate 1,6-phosphomutase | D-mannose-6-phosphate ⇌ D-Mannose1-phosphate | cytosol | 5.4.2.8 | - | -
GTP:alpha-D-mannose-1-phosphate guanylyltransferase | GTP + D-Mannose1-phosphate ⇌ PPi + GDP-mannose | cytosol | 2.7.7.13 | - | -

Subsystem: Fructose and mannose metabolism